One subsystem of Poxalicum (Penicillium-GEMs), a genome-scale metabolic model of Penicillium oxalicum: 4 reactions and 3 genes.
The model file names no subsystems; reactions are grouped by the subsystem or pathway that their identifiers have in BiGG, VMH, KEGG or MetaCyc, so a group may be only a fragment of its pathway.

- (R)-4'-phosphopantothenate + CTP + L-cysteine (CYS_CCO-CYTOSOL) => diphosphate + H+ (PROTON_CCO-CYTOSOL) + R-4'-phosphopantothenoyl-L-cysteine + CMP. no name ENZRXN3O-286, encoded by 1765.
- 4'-phosphopantetheine + ATP (ATP_CCO-CYTOSOL) + H+ (PROTON_CCO-CYTOSOL) => 3'-dephospho-CoA + diphosphate. no name ENZRXN-12676, encoded by 5520.
- 3'-dephospho-CoA + ATP (ATP_CCO-CYTOSOL) => ADP (ADP_CCO-CYTOSOL) + CoA + H+ (PROTON_CCO-CYTOSOL). no name DEPHOSPHOCOAKIN-ENZRXN, encoded by 9911.
- H+ (PROTON_CCO-CYTOSOL) + R-4'-phosphopantothenoyl-L-cysteine => CO2 + 4'-phosphopantetheine. no name P-PANTOCYSDECARB-ENZRXN, encoded by 1765.

Subsystem: coenzyme A biosynthesis I (prokaryotic)